Sec pathway in Endozoicomonas euniceicola EF212

Genome GCF_025562755.1 (Gammaproteobacteria); 8 of 9 orthologous groups present.

- SecA, Preprotein translocase subunit SecA (COG0653): NX720_RS03010 (WP_262599296.1, 913 aa)
- SecB, Preprotein translocase subunit SecB (COG1952): NX720_RS07000 (WP_262600305.1, 158 aa)
- SecE, Preprotein translocase subunit SecE (COG0690): NX720_RS13205 (WP_034877889.1, 123 aa)
- SecG, Protein translocase subunit SecG (COG1314): NX720_RS14920 (WP_262595597.1, 142 aa)
- SecY, Preprotein translocase subunit SecY (COG0201): NX720_RS13400 (WP_262595316.1, 441 aa)
- Srp, Signal recognition particle GTPase Srp/Ffh (COG0541): NX720_RS22530 (WP_262597678.1, 468 aa)
- FtsY, Signal recognition particle GTPase FtsY (COG0552): NX720_RS13855 (WP_262595397.1, 454 aa)
- YidC, Membrane protein insertase Oxa1/YidC/SpoIIIJ (COG0706): NX720_RS10885 (WP_262601146.1, 561 aa)
Not found in this genome: Oxa1 (COG1422)
